Organism: Rattus norvegicus (translated from human by orthology)

Regulation collected from pathway and interaction resources:
1. A6J4J4 acts on [this gene product] [SPIKE; PMID 17525332]
2. Esr1 regulates transcription of [this gene product] [HTRIdb; PMID 18414489]
3. Foxp3 regulates transcription of [this gene product] [HTRIdb; PMID 20554955]
4. Transcription factors without a cited paper, each regulates transcription of [this gene product]: Myc [HOCOMOCO, RegNetwork, TRED, DoRothEA confidence C]

Target: A6J0D2
Identifier: A6J0D2